Peroxisome - Pseudomonas viridiflava
KEGG pathway pvd04146
Organism: Pseudomonas viridiflava (Prokaryotes > Bacteria > other Gammaproteobacteria > Pseudomonas)
Derived from the reference map by orthology, which does not show that the pathway is active here.
Only part of this genome's gene assignments is listed here.
Class: Cellular Processes > Transport and catabolism

Genes:
icd (CFBP1590__3283): Isocitrate dehydrogenase [NADP] [K00031; EC 1.1.1.42]
HMGCL (CFBP1590__2605): Hydroxymethylglutaryl-CoA lyase, mitochondrial [K01640; EC 4.1.3.4]
CFBP1590_0429: AMP-dependent synthetase and ligase [K01897; EC 6.2.1.3]
fadD (CFBP1590__1463): Long-chain-fatty-acid--CoA ligase [K01897; EC 6.2.1.3]
fadD (CFBP1590__1464): Long-chain-fatty-acid--CoA ligase [K01897; EC 6.2.1.3]
nudC (CFBP1590__2583): NADH pyrophosphatase [K03426; EC 3.6.1.22]
katE (CFBP1590_0147): Catalase HPII [K03781; EC 1.11.1.6]
cat (CFBP1590_0761): Catalase [K03781; EC 1.11.1.6]
katB (CFBP1590__3467): Catalase [K03781; EC 1.11.1.6]
sodA (CFBP1590__1120): Superoxide dismutase [Mn] [K04564; EC 1.15.1.1]
sodB (CFBP1590__1220): Superoxide dismutase [Fe] [K04564; EC 1.15.1.1]
sodC (CFBP1590__4191): Superoxide dismutase [Cu-Zn] 2 [K04565; EC 1.15.1.1]
